Porphyrin and chlorophyll metabolism in Halostagnicola larsenii XH-48
Subsystem of KBase model GCF_000517625.1, a genome-scale metabolic model of Halostagnicola larsenii XH-48. It holds 32 reactions and 21 genes.
The model file names no subsystems; reactions are grouped by the subsystem or pathway that their identifiers have in BiGG, VMH, KEGG or MetaCyc, so a group may be only a fragment of its pathway.

- S-Adenosyl-L-methionine + Precorrin 2 <=> S-Adenosyl-homocysteine + H+ + Precorrin 3A in the cytosol. S-Adenosyl-L-methionine:precorrin-4 C20-methyltransferase (EC 2.1.1.130), encoded by HALLA_RS05020. KEGG R03948.
- S-Adenosyl-L-methionine + Cobalt-precorrin 4 <=> S-Adenosyl-homocysteine + H+ + Cobalt-precorrin 5 in the cytosol. cobalt-precorrin-4 methyltransferase (EC 2.1.1.133), encoded by HALLA_RS05015. KEGG R05810.
- S-Adenosyl-L-methionine + Precorrin 4 <=> S-Adenosyl-homocysteine + H+ + Precorrin 5 in the cytosol. S-adenosyl-L-methionine:precorrin-4 C11 methyltransferase (EC 2.1.1.133), encoded by HALLA_RS05015. KEGG R05181.
- S-Adenosyl-L-methionine + Precorrin 3B <=> S-Adenosyl-homocysteine + 2 H+ + Precorrin 4 in the cytosol. S-Adenosyl-L-methionine:precorrin-3B C17-methyltransferase (EC 2.1.1.131), encoded by cobJ and HALLA_RS05005. KEGG R05180.
- S-Adenosyl-L-methionine + Cobalt-precorrin 3 <=> S-Adenosyl-homocysteine + Cobalt-precorrin 4 in the cytosol. precorrin-3B C17-methyltransferase (EC 2.1.1.131), encoded by cobJ and HALLA_RS05005. KEGG R05809.
- ATP + H+ + Cob(I)yrinate diamide <=> Triphosphate + Adenosyl cobyrinate diamide in the cytosol. ATP:cob(I)yrinic acid-a,c-diamide Cobeta-adenosyltransferase (EC 2.5.1.17), encoded by HALLA_RS18380. KEGG R05220.
- ATP + H+ + Cobinamide <=> Triphosphate + Adenosyl cobinamide in the cytosol. ATP:cobinamide Cobeta-adenosyltransferase (EC 2.5.1.17), encoded by HALLA_RS18380. KEGG R07268.
- 1-Aminopropan-2-ol + Adenosylcobyric acid <=> H2O + Adenosyl cobinamide in the cytosol. adenosylcobinamide amidohydrolase (EC 3.5.1.90), encoded by HALLA_RS10415. KEGG R05226.
- ATP + Adenosyl cobinamide => ADP + H+ + Adenosyl cobinamide phosphate in the cytosol. Adenosyl cobinamide kinase (EC 2.7.1.156), no gene assigned. KEGG R05221.
- GTP + Adenosyl cobinamide phosphate => PPi + H+ + Adenosylcobinamide-GDP in the cytosol. Adenosyl cobinamide phosphate guanyltransferase (EC 2.7.7.62), no gene assigned. KEGG R05222.
- alpha-Ribazole + Adenosylcobinamide-GDP => H+ + GMP + Calomide in the cytosol. Adenosylcobalamin 5'-phosphate synthase (EC 2.7.8.26), no gene assigned. KEGG R05223.
- 4 H2O + 4 ATP + 4 L-Glutamine + Adenosyl cobyrinate diamide <=> 4 ADP + 4 Phosphate + 4 L-Glutamate + 4 H+ + Adenosylcobyric acid in the cytosol. adenosylcobyric acid synthase (glutamine-hydrolysing) (EC 6.3.5.10), encoded by HALLA_RS18375. KEGG R05225.
- ATP + L-Glutamate + tRNA-Glu => PPi + AMP + H+ + L-Glutamyl-tRNA-Glu in the cytosol. L-Glutamate:tRNA(Glu) ligase (AMP-forming) (EC 6.1.1.17, 6.1.1.24), encoded by HALLA_RS08610. KEGG R05578.
- NADPH + H+ + L-Glutamyl-tRNA-Glu <=> NADP + L-Glutamate1-semialdehyde + tRNA-Glu in the cytosol. L-glutamate-semialdehyde: NADP+ oxidoreductase(L-glutamyl-tRNA(Glu)-forming) (EC 1.2.1.70), encoded by hemA. KEGG R04109.
- 5-Aminolevulinate <=> L-Glutamate1-semialdehyde in the cytosol. (S)-4-Amino-5-oxopentanoate 4,5-aminomutase (EC 5.4.3.8), encoded by HALLA_RS00280 and HALLA_RS17395. KEGG R02272.
- 2 5-Aminolevulinate => 2 H2O + H+ + Porphobilinogen in the cytosol. 5-aminolevulinate hydro-lyase (adding 5-aminolevulinate and cyclizing; porphobilinogen-forming) (EC 4.2.1.24), encoded by hemB. KEGG R00036.
- H2O + 4 Porphobilinogen => 4 NH3 + Hydroxymethylbilane in the cytosol. porphobilinogen:(4-[2-carboxyethyl]-3-[carboxymethyl]pyrrol-2-yl)methyltransferase (hydrolysing) (EC 2.5.1.61, 4.3.1.8), encoded by hemC. KEGG R00084.
- Hydroxymethylbilane <=> H2O + UroporphyrinogenIII in the cytosol. Hydroxymethylbilane hydro-lyase(cyclizing) (EC 4.2.1.75), encoded by HALLA_RS00260. KEGG R03165.
- 4 H+ + UroporphyrinogenIII => 4 CO2 + CoproporphyrinogenIII in the cytosol. Uroporphyrinogen-III carboxy-lyase (EC 4.1.1.37), no gene assigned. KEGG R03197.
- O2 + 2 H+ + CoproporphyrinogenIII => 2 H2O + 2 CO2 + ProtoporphyrinogenIX in the cytosol. Coproporphyrinogen:oxygen oxidoreductase(decarboxylating) (EC 1.3.3.3), no gene assigned. KEGG R03220.
- 3 O2 + 2 ProtoporphyrinogenIX => 6 H2O + 2 Protoporphyrin in the cytosol. Protoporphyrinogen-IX:oxygen oxidoreductase (EC 1.3.3.4), no gene assigned. KEGG R03222.
- Protoporphyrin + Fe2+ => Heme + 2 H+ in the cytosol. protoheme ferro-lyase (protoporphyrin-forming) (EC 4.99.1.1), no gene assigned. KEGG R00310.
- H2O + Heme + Farnesyldiphosphate <=> PPi + H+ + hemeO in the cytosol. protoheme IX farnesyltransferase (EC 2.5.1.-), encoded by HALLA_RS03945. KEGG R07411.
- H+ + L-Threonine phosphate => CO2 + (R)-1-Aminopropan-2-yl phosphate in the cytosol. L-threonine-O-3-phosphate carboxy-lyase (EC 4.1.1.81), encoded by HALLA_RS10420. KEGG R06530.
- 2 H+ + Cobalt-precorrin 8 <=> Cobyrinate in the cytosol. precorrin-8X methylmutase (EC 5.4.1.2, 5.4.99.60), encoded by HALLA_RS05045. KEGG R05814.
- Nicotinate ribonucleotide + Dimethylbenzimidazole <=> H+ + Niacin + alpha-Ribazole 5'-phosphate in the cytosol. Nicotinate-nucleotide:dimethylbenzimidazole phospho-D-ribosyltransferase (EC 2.4.2.21), encoded by HALLA_RS10425. KEGG R04148.
- H2O + alpha-Ribazole 5'-phosphate => Phosphate + alpha-Ribazole in the cytosol. alpha-ribazole 5-phosphate phosphatase (EC 3.1.3.73), no gene assigned. KEGG R04594.
- 2 H+ + Siroheme <=> Sirohydrochlorin + Fe2+ in the cytosol. S-Adenosyl-L-methionine:uroporphyrin-III C-methyltransferase (EC 4.99.1.4), encoded by HALLA_RS11510. KEGG R02864.
- Co2+ + Sirohydrochlorin <=> 2 H+ + Cobalt-precorrin 2 in the cytosol. sirohydrochlorin cobalt-lyase (EC 4.99.1.3), encoded by HALLA_RS04985. KEGG R05807.
- O2 + 4 H+ + 4 Fe2+ <=> 2 H2O + 4 fe3 in the cytosol. Fe(II):oxygen oxidoreductase (EC 1.16.3.1), encoded by dpsA and dpsA. KEGG R00078.
- 3 H+ + Precorrin 8 <=> Hydrogenobyrinate in the cytosol. Precorrin 8X 11,12-methylmutase (EC 5.4.1.2, 5.4.99.61), encoded by HALLA_RS05045. KEGG R05177.
- NAD + Precorrin 2 => NADH + 2 H+ + Sirohydrochlorin in the cytosol. S-Adenosyl-L-methionine:uroporphyrin-III C-methyltransferase (EC 1.3.1.76), no gene assigned. KEGG R03947.